Pathway: Teichoic acid biosynthesis - Enterococcus rotai
KEGG pathway erx00552
Organism: Enterococcus rotai (Prokaryotes > Bacteria > Bacilli > Enterococcus)
Genes are placed on KEGG's reference pathway by orthology. The organism may not use every step.
Only part of this genome's gene assignments is listed here.
Class: Metabolism > Glycan biosynthesis and metabolism

[Reactions]
- di-trans,poly-cis-Undecaprenyl diphosphate => di-trans,poly-cis-Undecaprenyl phosphate. di-trans,poly-cis-Undecaprenyl diphosphate + H2O <=> di-trans,poly-cis-Undecaprenyl phosphate + Orthophosphate (R05627, EC 3.6.1.27). Catalysed by undecaprenyl-diphosphatase: ATZ35_14140.
- UDP-N-acetyl-D-glucosamine + di-trans,poly-cis-Undecaprenyl phosphate => N-Acetyl-alpha-D-glucosaminyl-diphospho-ditrans,octacis-undecaprenol. UDP-N-acetyl-D-glucosamine + di-trans,poly-cis-Undecaprenyl phosphate <=> N-Acetyl-alpha-D-glucosaminyl-diphospho-ditrans,octacis-undecaprenol + UMP (R12859, EC 2.7.8.33). Catalysed by UDP-GlcNAc:undecaprenyl-phosphate/decaprenyl-phosphate GlcNAc-1-phosphate transferase: ATZ35_09270.
- UDP-D-glucose + 1,2-Diacyl-sn-glycerol => alpha-Glc-DAG. UDP-D-glucose + 1,2-Diacyl-sn-glycerol <=> UDP + alpha-Glc-DAG (R12902, EC 2.4.1.337). Catalysed by 1,2-diacylglycerol 3-alpha-glucosyltransferase: ATZ35_01390.

[Other genes on the map]
- ATZ35_01525: LytR family transcriptional regulator [K01005; EC 2.7.8.-]
